Chorismate biosynthesis in Citrifermentans bremense

Class: Metabolic intermediate biosynthesis. Proteins placed by automatic annotation (unreviewed entries).

Sub-pathway: chorismate from D-erythrose 4-phosphate and phosphoenolpyruvate
Step 1 of 7: 3-deoxy-7-phosphoheptulonate synthase (EC 2.5.1.54). Genes: GEOBRER4_n1856 (A0A6S6LYC3)
  D-erythrose 4-phosphate + phosphoenolpyruvate + H2O = 7-phospho-2-dehydro-3-deoxy-D-arabino-heptonate + phosphate [RHEA:14717]
Step 2 of 7: 3-dehydroquinate synthase (EC 4.2.3.4). Genes: aroB (GEOBRER4_n2689, A0A6S6M354)
  7-phospho-2-dehydro-3-deoxy-D-arabino-heptonate = 3-dehydroquinate + phosphate [RHEA:21968]
Step 3 of 7: 3-dehydroquinate dehydratase (EC 4.2.1.10). Genes: aroQ (GEOBRER4_n2686, A0A6S6M7J5)
  3-dehydroquinate = 3-dehydroshikimate + H2O [RHEA:21096]
Step 4 of 7: shikimate dehydrogenase (NADP(+)) (EC 1.1.1.25). Genes: aroE (GEOBRER4_n1721, A0A6S6M6B2)
  shikimate + NADP(+) = 3-dehydroshikimate + NADPH + H(+) [RHEA:17737]
Step 5 of 7: shikimate kinase (EC 2.7.1.71). Genes: aroK (GEOBRER4_n0191, A0A6S6LVW1), aroK (GEOBRER4_n2690, A0A6S6M2M6)
  shikimate + ATP = 3-phosphoshikimate + ADP + H(+) [RHEA:13121]
Step 6 of 7: 3-phosphoshikimate 1-carboxyvinyltransferase (EC 2.5.1.19). Genes: aroA (GEOBRER4_n0993, A0A6S6LW11)
  3-phosphoshikimate + phosphoenolpyruvate = 5-O-(1-carboxyvinyl)-3-phosphoshikimate + phosphate [RHEA:21256]
Step 7 of 7: chorismate synthase (EC 4.2.3.5). Genes: aroC (GEOBRER4_n3453, A0A6S6M2D9), aroC (GEOBRER4_n2691, A0A6S6M8M2)
  5-O-(1-carboxyvinyl)-3-phosphoshikimate = chorismate + phosphate [RHEA:21020]
